Glutathione biosynthesis in Vitreoscilla filiformis

Class: Sulfur metabolism. Proteins placed by automatic annotation (unreviewed entries).

Sub-pathway: glutathione from L-cysteine and L-glutamate
Step 1 of 2: glutamate--cysteine ligase (EC 6.3.2.2). Genes: gshA (VITFI_CDS3257, A0A221KJ11)
  L-cysteine + L-glutamate + ATP = gamma-L-glutamyl-L-cysteine + ADP + phosphate + H(+) [RHEA:13285]
Step 2 of 2: glutathione synthase (EC 6.3.2.3). Genes: gshB (VITFI_CDS1489, A0A221KEJ6)
  gamma-L-glutamyl-L-cysteine + glycine + ATP = glutathione + ADP + phosphate + H(+) [RHEA:13557]
